Lipid A biosynthesis in Azotobacter vinelandii DJ ATCC BAA-1303

Genome GCF_000021045.1 (Gammaproteobacteria); 9 of 9 orthologous groups present.

- LpxA, Acyl-[acyl carrier protein]--UDP-N-acetylglucosamine O-acyltransferase (COG1043; EC 2.3.1.129): AVIN_RS13730 (WP_012701559.1, 209 aa), AVIN_RS17710 (WP_012702402.1, 258 aa)
- LpxC, UDP-3-O-acyl-N-acetylglucosamine deacetylase (COG0774; EC 3.5.1.108): AVIN_RS06065 (WP_012699978.1, 303 aa)
- LpxD, UDP-3-O-[3-hydroxymyristoyl] glucosamine N-acyltransferase (COG1044; EC 2.3.1.191): AVIN_RS17720 (WP_012702404.1, 355 aa)
- LpxB, Lipid A disaccharide synthetase (COG0763; EC 2.4.1.182): AVIN_RS17705 (WP_012702401.1, 380 aa)
- LpxK, Tetraacyldisaccharide-1-P 4'-kinase (Lipid A 4'-kinase) (COG1663; EC 2.7.1.130): AVIN_RS06750 (WP_012700111.1, 333 aa)
- KdsA, 3-deoxy-D-manno-octulosonic acid (KDO) 8-phosphate synthase (COG2877; EC 2.5.1.55): AVIN_RS11280 (WP_012701044.1, 282 aa), AVIN_RS17675 (WP_012702395.1, 281 aa)
- KdsB, CMP-2-keto-3-deoxyoctulosonic acid synthetase (COG1212; EC 2.7.7.38): AVIN_RS06760 (WP_012700113.1, 254 aa)
- KdtA, 3-deoxy-D-manno-octulosonic-acid transferase (COG1519; EC 2.4.99.12;EC 2.4.99.13): AVIN_RS20335 (WP_012702946.1, 423 aa)
- LpxP, Palmitoleoyl-ACP: Kdo2-lipid-IV acyltransferase (COG1560; EC 2.3.1.242): AVIN_RS15955 (WP_012702039.1, 306 aa)
